16bestgem Dictyota dichotoma MALE: Bifidobacterium shunt
Organism: Dictyota dichotoma
11 reactions and 60 genes.

1. Sedoheptulose-7-phosphate:D-glyceraldehyde-3-phosphate
   D-sedoheptulose 7-phosphate + D-glyceraldehyde 3-phosphate <=> D-ribose 5-phosphate + D-xylulose 5-phosphate  (cytosol)
   Genes: (D_dichotoma_M_contig13_2321_1) or (D_dichotoma_M_contig622_17117_1) or (D_dichotoma_M_contig670_17628_1) or (D_dichotoma_M_contig34_11581_1) or (D_dichotoma_M_contig1397_2932_1)

2. D-Ribose-5-phosphate ketol-isomerase
   D-ribose 5-phosphate <=> D-ribulose 5-phosphate  (cytosol)
   Genes: (D_dichotoma_M_contig2770_9548_1 and D_dichotoma_M_contig8_18825_1) or (D_dichotoma_M_contig3860_12785_1) or (D_dichotoma_M_contig8_18825_1) or (D_dichotoma_M_contig2770_9548_1) or (D_dichotoma_M_contig1769_5109_1)

3. D-Ribulose-5-phosphate 3-epimerase
   D-ribulose 5-phosphate <=> D-xylulose 5-phosphate  (cytosol)
   Genes: (D_dichotoma_M_contig377_12554_1) or (D_dichotoma_M_contig218_7234_1) or (D_dichotoma_M_contig662_17555_1) or (D_dichotoma_M_contig377_12554_1 and D_dichotoma_M_contig218_7234_1)

4. 2-Phospho-D-glycerate hydro-lyase
   2-phospho-D-glycerate <=> phosphoenolpyruvate + H2O  (cytosol)
   Genes: (D_dichotoma_M_contig3076_10634_1) or (D_dichotoma_M_contig65_17428_1) or (D_dichotoma_M_contig259_8925_1) or (D_dichotoma_M_contig2030_6477_1)

5. ATP:pyruvate O2-phosphotransferase
   H+ + phosphoenolpyruvate + ADP => pyruvate + ATP  (cytosol)
   Genes: (D_dichotoma_M_contig259_8924_1) or (D_dichotoma_M_contig1367_2730_1) or (D_dichotoma_M_contig100_86_1) or (D_dichotoma_M_contig412_13454_1) or (D_dichotoma_M_contig2034_6498_1)

6. 2-Phospho-D-glycerate 2,3-phosphomutase
   2-phospho-D-glycerate <=> 3-phospho-D-glycerate  (cytosol)
   Genes: (D_dichotoma_M_contig277_9538_1) or (D_dichotoma_M_contig2072_6666_1) or (D_dichotoma_M_contig3_10387_1) or (D_dichotoma_M_contig102_259_1) or (D_dichotoma_M_contig408_13356_1) or (D_dichotoma_M_contig21_6850_1) or (D_dichotoma_M_contig708_17983_1) or (D_dichotoma_M_contig3658_12277_1) or (D_dichotoma_M_contig93_20045_1 and D_dichotoma_M_contig277_9538_1)

7. ATP:3-phospho-D-glycerate 1-phosphotransferase
   3-phospho-D-glycerate + ATP <=> 3-phospho-D-glyceroyl phosphate + ADP  (cytosol)
   Genes: (D_dichotoma_M_contig159_4091_1) or (D_dichotoma_M_contig207_6650_1) or (D_dichotoma_M_contig544_16073_1) or (D_dichotoma_M_contig43_13864_1) or (D_dichotoma_M_contig1248_1940_1) or (D_dichotoma_M_contig2125_6986_1) or (D_dichotoma_M_contig2022_6435_1) or (D_dichotoma_M_contig1248_1938_1) or (D_dichotoma_M_contig1248_1940_1 and D_dichotoma_M_contig1248_1938_1 and D_dichotoma_M_contig1248_1939_1 and D_dichotoma_M_contig1248_1937_1) or (D_dichotoma_M_contig2022_6435_1 and D_dichotoma_M_contig43_13864_1) or (D_dichotoma_M_contig159_4091_1 and D_dichotoma_M_contig1708_4824_1) or (D_dichotoma_M_contig1248_1940_1 and D_dichotoma_M_contig1248_1938_1)

8. D-Glyceraldehyde-3-phosphate:NAD+ oxidoreductase(phosphorylating)
   D-glyceraldehyde 3-phosphate + phosphate + NAD+ <=> H+ + 3-phospho-D-glyceroyl phosphate + NADH  (cytosol)
   Genes: (D_dichotoma_M_contig2809_9709_1) or (D_dichotoma_M_contig569_16451_1) or (D_dichotoma_M_contig430_13886_1) or (D_dichotoma_M_contig154_3817_1) or (D_dichotoma_M_contig1959_6044_1) or (D_dichotoma_M_contig1245_1927_1) or (D_dichotoma_M_contig430_13886_1 and D_dichotoma_M_contig1245_1927_1) or (D_dichotoma_M_contig1925_5891_1)

9. hexokinase
   D-glucopyranose + ATP => D-glucopyranose 6-phosphate + ADP + H+  (cytosol)
   Genes: (D_dichotoma_M_contig360_12144_1) or (D_dichotoma_M_contig206_6610_1 and D_dichotoma_M_contig206_6609_1) or (D_dichotoma_M_contig2068_6639_1) or (D_dichotoma_M_contig510_15493_1) or (D_dichotoma_M_contig206_6610_1) or (D_dichotoma_M_contig1002_118_1) or (D_dichotoma_M_contig10_53_1)

10. beta-D-Glucose 6-phosphate ketol-isomerase
   α-D-glucose 6-phosphate <=> β-D-fructofuranose 6-phosphate  (cytosol)
   Genes: (D_dichotoma_M_contig1799_5246_1) or (D_dichotoma_M_contig173_4937_1) or (D_dichotoma_M_contig144_3215_1) or (D_dichotoma_M_contig1799_5246_1 and D_dichotoma_M_contig173_4937_1) or (D_dichotoma_M_contig819_19005_1)

11. Sedoheptulose-7-phosphate:D-glyceraldehyde-3-phosphate
   D-glyceraldehyde 3-phosphate + D-sedoheptulose 7-phosphate <=> β-D-fructofuranose 6-phosphate + D-erythrose 4-phosphate  (cytosol)
   Genes: D_dichotoma_M_contig1174_1411_1